Valine, leucine and isoleucine biosynthesis - Bradyrhizobium amphicarpaeae
KEGG pathway brq00290
Organism: Bradyrhizobium amphicarpaeae (Prokaryotes > Bacteria > Alphaproteobacteria > Bradyrhizobium)
Genes are placed on KEGG's reference pathway by orthology. The organism may not use every step.
Class: Metabolism > Amino acid metabolism

Valine/isoleucine biosynthesis, pyruvate => valine / 2-oxobutanoate => isoleucine (module M00019, complete in this genome):
1) Pyruvate => (S)-2-Acetolactate. (S)-2-Acetolactate + CO2 <=> 2 Pyruvate (R00226, EC 2.2.1.6). Catalysed by acetolactate synthase I/II/III large subunit: CIT40_05185, CIT40_09305, CIT40_12805, CIT40_24360, CIT40_25875; acetolactate synthase I/III small subunit: ilvN (CIT40_24355).
2) (S)-2-Acetolactate <=> 3-Hydroxy-3-methyl-2-oxobutanoic acid (R05071, EC 1.1.1.86). Catalysed by ketol-acid reductoisomerase: ilvC (CIT40_24335).
3) 3-Hydroxy-3-methyl-2-oxobutanoic acid <=> (R)-2,3-Dihydroxy-3-methylbutanoate. (R)-2,3-Dihydroxy-3-methylbutanoate + NADP+ <=> 3-Hydroxy-3-methyl-2-oxobutanoic acid + NADPH + H+ (R04440, EC 1.1.1.86). Catalysed by ketol-acid reductoisomerase: ilvC.
Alternative to steps 2-3: (S)-2-Acetolactate => (R)-2,3-Dihydroxy-3-methylbutanoate. (R)-2,3-Dihydroxy-3-methylbutanoate + NADP+ <=> (S)-2-Acetolactate + NADPH + H+ (R04439, EC 1.1.1.86). Catalysed by ketol-acid reductoisomerase: ilvC.
4) (R)-2,3-Dihydroxy-3-methylbutanoate => 3-Methyl-2-oxobutanoic acid. (R)-2,3-Dihydroxy-3-methylbutanoate <=> 3-Methyl-2-oxobutanoic acid + H2O (R04441, EC 4.2.1.9). Catalysed by dihydroxy-acid dehydratase: ilvD (CIT40_15450), ilvD (CIT40_16290), ilvD (CIT40_22440).
5) 3-Methyl-2-oxobutanoic acid => L-Valine. L-Valine + 2-Oxoglutarate <=> 3-Methyl-2-oxobutanoic acid + L-Glutamate (R01214, EC 2.6.1.42). Catalysed by branched-chain amino acid aminotransferase: CIT40_01200, CIT40_04170.
6) New starting compound: 2-Oxobutanoate => (S)-2-Aceto-2-hydroxybutanoate. Pyruvate + 2-Oxobutanoate <=> (S)-2-Aceto-2-hydroxybutanoate + CO2 (R08648, EC 2.2.1.6). Catalysed by acetolactate synthase I/II/III large subunit: CIT40_05185, CIT40_09305, CIT40_12805, CIT40_24360, CIT40_25875; acetolactate synthase I/III small subunit: ilvN.
7) (S)-2-Aceto-2-hydroxybutanoate <=> (R)-3-Hydroxy-3-methyl-2-oxopentanoate (R05069, EC 1.1.1.86). Catalysed by ketol-acid reductoisomerase: ilvC.
8) (R)-3-Hydroxy-3-methyl-2-oxopentanoate <=> (R)-2,3-Dihydroxy-3-methylpentanoate. (R)-2,3-Dihydroxy-3-methylpentanoate + NADP+ <=> (R)-3-Hydroxy-3-methyl-2-oxopentanoate + NADPH + H+ (R05068, EC 1.1.1.86). Catalysed by ketol-acid reductoisomerase: ilvC.
9) (R)-2,3-Dihydroxy-3-methylpentanoate => (S)-3-Methyl-2-oxopentanoic acid. (R)-2,3-Dihydroxy-3-methylpentanoate <=> (S)-3-Methyl-2-oxopentanoic acid + H2O (R05070, EC 4.2.1.9). Catalysed by dihydroxy-acid dehydratase: ilvD.
10) (S)-3-Methyl-2-oxopentanoic acid => L-Isoleucine. L-Isoleucine + 2-Oxoglutarate <=> (S)-3-Methyl-2-oxopentanoic acid + L-Glutamate (R02199, EC 2.6.1.42). Catalysed by branched-chain amino acid aminotransferase: CIT40_01200, CIT40_04170.

Leucine biosynthesis, 2-oxoisovalerate => 2-oxoisocaproate (module M00432, complete in this genome):
1) 3-Methyl-2-oxobutanoic acid + Acetyl-CoA => alpha-Isopropylmalate. alpha-Isopropylmalate + CoA <=> Acetyl-CoA + 3-Methyl-2-oxobutanoic acid + H2O (R01213, EC 2.3.3.13). Catalysed by 2-isopropylmalate synthase: cimA (CIT40_11760), CIT40_24055.
2) alpha-Isopropylmalate <=> (2R,3S)-3-Isopropylmalate. alpha-Isopropylmalate <=> 2-Isopropylmaleate + H2O (R03968, EC 4.2.1.33). Catalysed by 3-isopropylmalate/(R)-2-methylmalate dehydratase large subunit: leuC (CIT40_33035); 3-isopropylmalate/(R)-2-methylmalate dehydratase small subunit: leuD (CIT40_33000). Then: (2R,3S)-3-Isopropylmalate <=> 2-Isopropylmaleate + H2O (R04001, EC 4.2.1.33). Catalysed by 3-isopropylmalate/(R)-2-methylmalate dehydratase large subunit: leuC; 3-isopropylmalate/(R)-2-methylmalate dehydratase small subunit: leuD.
3) (2R,3S)-3-Isopropylmalate => 4-Methyl-2-oxopentanoate. (2R,3S)-3-Isopropylmalate + NAD+ <=> (2S)-2-Isopropyl-3-oxosuccinate + NADH + H+ (R04426, EC 1.1.1.85). Catalysed by 3-isopropylmalate dehydrogenase: CIT40_08170, CIT40_08430, leuB (CIT40_32945). Then: 4-Methyl-2-oxopentanoate + CO2 <=> (2S)-2-Isopropyl-3-oxosuccinate (R01652). Non-enzymatic.

Isoleucine biosynthesis, pyruvate => 2-oxobutanoate (module M00535, partly present):
1) Pyruvate => (R)-2-Methylmalate. Reaction R07399. No gene is listed for this step.
2) (R)-2-Methylmalate => 2-Methylmaleate. (R)-2-Methylmalate <=> 2-Methylmaleate + H2O (R03896, EC 4.2.1.35). Catalysed by 3-isopropylmalate/(R)-2-methylmalate dehydratase large subunit: leuC; 3-isopropylmalate/(R)-2-methylmalate dehydratase small subunit: leuD.
3) 2-Methylmaleate => D-erythro-3-Methylmalate. 2-Methylmaleate + H2O <=> D-erythro-3-Methylmalate (R03898, EC 4.2.1.35). Catalysed by 3-isopropylmalate/(R)-2-methylmalate dehydratase large subunit: leuC; 3-isopropylmalate/(R)-2-methylmalate dehydratase small subunit: leuD.
4) D-erythro-3-Methylmalate => 2-Oxobutanoate. 2-Oxobutanoate + CO2 + NADH + H+ <=> D-erythro-3-Methylmalate + NAD+ (R00994, EC 1.1.1.85). Catalysed by 3-isopropylmalate dehydrogenase: CIT40_08170, CIT40_08430, leuB.

Further reactions:
L-Threonine => 2-Oxobutanoate. L-Threonine <=> 2-Oxobutanoate + Ammonia (R00996, EC 4.3.1.19). Catalysed by threonine dehydratase: CIT40_16160, CIT40_21460.
L-Leucine <=> 4-Methyl-2-oxopentanoate. L-Leucine + 2-Oxoglutarate <=> 4-Methyl-2-oxopentanoate + L-Glutamate (R01090, EC 2.6.1.42). Catalysed by branched-chain amino acid aminotransferase: CIT40_01200, CIT40_04170.

Modules complete in this genome:
Valine/isoleucine biosynthesis, pyruvate => valine / 2-oxobutanoate => isoleucine (M00019)
Isoleucine biosynthesis, threonine => 2-oxobutanoate => isoleucine (M00570)
Leucine biosynthesis, 2-oxoisovalerate => 2-oxoisocaproate (M00432)
